Organism: Triticum dicoccoides
Source: MapMan bin assignment (PLAZA 5.0)

Exosome complex (55):
LOC119362872, TRIDC7AG073590, TRIDC1AG058420, LOC119362856, LOC119325244, LOC119331731, TRIDC7AG001030, LOC119284711, TRIDC3AG040500, TRIDC7AG023310, LOC119315847, LOC119284480, LOC119276456, TRIDC2AG019610, TRIDC6BG024570, TRIDC6BG025240, TRIDC2AG077490, LOC119336149, TRIDC2AG019390, TRIDC5BG056450, LOC119302862, LOC119330654, TRIDC2AG063670, TRIDC4AG037820, TRIDC5BG082170,
TRIDC3BG045630, TRIDC2BG067780, LOC119338530, LOC119285974, LOC119295863, LOC119267239, LOC119315380, LOC119293438, LOC119345009, LOC119274928, LOC119274810, LOC119288348, TRIDC4BG014610, TRIDC4BG047240, TRIDC7AG042660, LOC119362378, TRIDC7BG013810, LOC119266780, TRIDC7BG069960, TRIDC2BG085690, LOC119277786, TRIDC3AG055560, LOC119268557, TRIDC4AG035330, LOC119337827,
LOC119294446, TRIDC4AG048750, TRIDC4BG054320, TRIDC7BG033820, LOC119280407

MRNA deadenylation-dependent decay (48):
- LOC119269128 (protein PAT1 homolog 1-like)
- LOC119364552 (poly(A)-specific ribonuclease PARN-like)
- TRIDC4AG031620
- LOC119266598 (protein decapping 5-like)
- LOC119295458 (mRNA-decapping enzyme-like protein)
- LOC119287153 (CCR4-NOT transcription complex subunit 3-like)
- TRIDC6BG055930
- LOC119329369 (enhancer of mRNA-decapping protein 4-like)
- LOC119337031 (enhancer of mRNA-decapping protein 4-like)
- LOC119355751 (DEAD-box ATP-dependent RNA helicase 6-like)
- LOC119275433 (serine-rich adhesin for platelets-like)
- LOC119355431 (poly(A)-specific ribonuclease PARN-like)
- TRIDC2BG056400
- LOC119286505 (protein PAT1 homolog 1-like)
- LOC119311090 (probable NOT transcription complex subunit VIP2)
- LOC119308220 (mRNA-decapping enzyme-like protein)
- TRIDC4BG002300
- LOC119267523 (serine-rich adhesin for platelets-like)
- LOC119323991 (mRNA-decapping enzyme subunit 2-like)
- LOC119318421 (mRNA-decapping enzyme subunit 2-like)
- LOC119322574 (DEAD-box ATP-dependent RNA helicase 8-like)
- LOC119302668 (protein PAT1 homolog)
- LOC119322870 (enhancer of mRNA-decapping protein 4-like)
- LOC119317970 (DIS3-like exonuclease 2)
- TRIDC1AG032050
- LOC119331266 (carbon catabolite repressor protein 4 homolog 1-like)
- LOC119301037 (uncharacterized LOC119301037)
- TRIDC1AG045320
- TRIDC4AG053120
- TRIDC1BG031860
- LOC119339047 (CCR4-NOT transcription complex subunit 1-like)
- LOC119348722 (probable NOT transcription complex subunit VIP2)
- TRIDC5BG066940
- TRIDC3BG029070
- LOC119267391 (carbon catabolite repressor protein 4 homolog 1-like)
- TRIDC6BG068110
- LOC119274262 (protein decapping 5-like)
- LOC119308555 (uncharacterized LOC119308555)
- LOC119311348 (protein PAT1 homolog)
- LOC119317254 (DEAD-box ATP-dependent RNA helicase 8)
- TRIDC1BG055750
- LOC119317704 (enhancer of mRNA-decapping protein 4-like)
- LOC119302392 (mRNA-decapping enzyme-like protein)
- TRIDC5AG062520
- LOC119277120 (protein PAT1 homolog 1-like)
- LOC119304291 (CCR4-NOT transcription complex subunit 1-like)
- LOC119302260 (probable NOT transcription complex subunit VIP2)
- TRIDC1AG026690

Non-canonical decapping and decay (5):
TRIDC1AG036900, LOC119269753, LOC119277762, LOC119358824, TRIDC1BG041890

MapMan bin: RNA processing > RNA surveillance
Identifier: 16.4
Parent bin: RNA processing
Child terms with annotated genes: RNA processing > RNA surveillance > exosome complex (55); RNA processing > RNA surveillance > mRNA deadenylation-dependent decay (48); RNA processing > RNA surveillance > non-canonical RNA decapping and decay (5)
